Organism: Leptonychotes weddellii. Proteins placed by automatic annotation (unreviewed entries).

Sub-pathway: pyruvate from L-alanine
Step 1 of 1: alanine transaminase (EC 2.6.1.2). Genes: GPT2 (A0A7F8QFJ9), LOC102726437 (A0A7F8RTH9)
  L-alanine + 2-oxoglutarate = pyruvate + L-glutamate [RHEA:19453]

Pathway: L-alanine degradation via transaminase pathway (amino-acid degradation) in Leptonychotes weddellii.
